EMBL GEMs Pseudoalteromonas citrea DSM 8771 NCIMB 1889, a genome-scale metabolic model of Pseudoalteromonas citrea DSM 8771 NCIMB 1889: subsystems with one or two reactions
The model file names no subsystems; reactions are grouped by the subsystem or pathway that their identifiers have in BiGG, VMH, KEGG or MetaCyc, so a group may be only a fragment of its pathway.

Aromatic Acid Breakdown
1. HPA permease
   H+ [periplasm] + 3 Hydroxyphenylacetic acid [periplasm] → H+ [cytosol] + 3 Hydroxyphenylacetic acid [cytosol]
   Genes: WP_052023332.1
2. HPA monooxygenase, EC 1.14.14.9
   H+ + NADH + O2 + 3 Hydroxyphenylacetic acid → H2O + NAD+ + 3-4-Dihydroxyphenylacetate  (cytosol)

Urea cycle and metabolism of amino groups
1. 4-Aminobutyraldehyde:NAD+ oxidoreductase, EC 1.2.1.3
   4-Aminobutanal + H2O + NADP+ → 4-Aminobutanoate + 2 H+ + NADPH  (cytosol)
   Genes: WP_010367785.1

Thiamine metabolism
1. 4 amino 5 hydroxymethyl 2 methylpyrimidine synthetase
   5-amino-1-(5-phospho-D-ribosyl)imidazole + 2 H+ → 4-Amino-5-hydroxymethyl-2-methylpyrimidine + Glycolaldehyde + Phosphate  (cytosol)

IMP Biosynthesis
1. Phosphoribosylaminoimidazole carboxylase, EC 4.1.1.21
   5-amino-1-(5-phospho-D-ribosyl)imidazole + CO2 ⇌ 5-amino-1-(5-phospho-D-ribosyl)imidazole-4-carboxylate + H+  (cytosol)
   Genes: WP_010362952.1 and WP_010362953.1

Glycerolipid metabolism
1. Alcohol dehydrogenase  glycerol  NADP, EC 1.1.1.72
   D-Glyceraldehyde + H+ + NADPH → Glycerol + NADP+  (cytosol)
   Genes: WP_010363628.1 or WP_010363779.1
2. D-Glyceraldehyde dehydrogenase, EC 1.2.1.3
   D-Glyceraldehyde + H2O + NAD+ → (R)-Glycerate + 2 H+ + NADH  (cytosol)
   Genes: WP_010367785.1

Redox Metabolism
1. Aldehyde dehydrogenase  formaldehyde  NAD, EC 1.2.1.46
   Formaldehyde + H2O + NAD+ → Formate + 2 H+ + NADH  (cytosol)
   Genes: WP_010364960.1

Purine metabolism
1. Allantoin transport in via proton symport
   Allantoin [extracellular space] + H+ [extracellular space] ⇌ Allantoin [cytosol] + H+ [cytosol]
2. Gnnuc, EC 3.2.2.8
   Guanosine + H2O → Guanine + D-Ribose  (cytosol)
   Genes: WP_010362079.1

Phenylalanine, tyrosine and tryptophan biosynthesis
1. Anthranilate synthase 2, EC 4.1.3.27
   Chorismate + Ammonium → Anthranilate + H+ + H2O + Pyruvate  (cytosol)
   Genes: WP_010363242.1 and WP_010363244.1

Glycine, serine and threonine metabolism
1. Betaine-aldehyde dehydrogenase, EC 1.2.1.8
   Betaine aldehyde + H2O + NAD+ → Glycine betaine + 2 H+ + NADH  (cytosol)
   Genes: WP_010366800.1
2. SER AL, EC 4.3.1.19
   L-Serine → H+ + Pyruvate + Ammonia  (cytosol)
   Genes: WP_010367043.1

Alternate Carbon and Nitrogen source, Amines and Polyamines Metabolism
1. Betaine-aldehyde dehydrogenase, EC 1.2.1.8
   Betaine aldehyde + H2O + NADP+ → Glycine betaine + 2 H+ + NADPH  (cytosol)
   Genes: WP_010366800.1

Other Amino Acid Metabolism
1. Choline dehydrogenase, EC 1.1.1.1
   Choline + NAD+ → Betaine aldehyde + H+ + NADH  (cytosol)
   Genes: WP_010362290.1 or WP_010366798.1
2. D amino acid oxidase, EC 1.4.3.3
   D-Alanine + H2O + O2 → Hydrogen peroxide + Ammonium + Pyruvate  (cytosol)
   Genes: WP_010362869.1

Riboflavin metabolism
1. GTP cyclohydrolase II
   GTP + 3 H2O → Formate + 2 H+ + Diphosphate + 2 5 Diamino 6 hydroxy 4 5 phosphoribosylamino pyrimidine  (cytosol)
   Genes: WP_010362356.1 or WP_010362890.1
2. Diaminohydroxyphosphoribosylaminopyrimidine deaminase
   H+ + H2O + 2 5 Diamino 6 hydroxy 4 5 phosphoribosylamino pyrimidine → 5-Amino-6-(5'-phosphoribosylamino)uracil + Ammonium  (cytosol)
   Genes: WP_010362358.1

Tetrahydrobiopterin
1. 6,7-dihydropteridine reductase, EC 1.5.1.34
   H+ + NADH + 6,7-Dihydrobiopterin → NAD+ + Tetrahydrobiopterin  (cytosol)

Valine, leucine and isoleucine degradation
1. 3-hydroxyacyl-CoA dehydratase (3-hydroxyisobutyryl-CoA) (mitochondria), EC 4.2.1.17
   H2O + 2-Methylprop-2-enoyl-CoA → (S)-3-Hydroxyisobutyryl-CoA  (cytosol)

Cellulose Metabolism
1. Endoglucanase (beta-1,4 glc) (extracellular)
   124 H2O + Celluose (n=500 repeating units, beta-1,4 glc) → 125 Cellulose (n=4 repeating units)  (extracellular space)
   Genes: WP_010363072.1

Fatty acid synthesis
1. Fatty acid biosynthesis (n-C18:0)
   3 H+ + Malonyl-[acyl-carrier protein] + 2 NADPH + Palmitoyl-ACP (n-C16:0ACP) → Acyl carrier protein + CO2 + H2O + 2 NADP+ + Octadecanoyl-ACP (n-C18:0ACP)  (cytosol)

Energy Metabolism
1. Quinon:iron(III) oxidoreductase
   2 Fe3+ [extracellular space] + Ubiquinol [cytosol] → 2 Fe2+ [extracellular space] + 2 H+ [extracellular space] + Ubiquinone [cytosol]

Iron uptake and metabolism
1. Flavodoxin reductase (NADPH)
   2 Flavodoxin semi oxidized + NADPH → 2 Flavodoxin reduced + H+ + NADP+  (cytosol)
   Genes: (WP_010362873.1 and WP_010365730.1) or (WP_010363447.1 and WP_010365730.1)

Galactose metabolism
1. Beta-glucuronidase (tryptophanyl)
   H2O + Tryptophanyl-beta-D-glucuronide → D-Glucuronate + H+ + L-Tryptophan  (cytosol)
2. Glucuronosyltransferase (tryptophanyl)
   L-Tryptophan + UDP-D-glucuronate ⇌ UDP + Tryptophanyl-beta-D-glucuronide  (cytosol)

Glutathione metabolism
1. Glutathione peridoxase, EC 1.11.1.9
   2 Reduced glutathione + Hydrogen peroxide → Oxidized glutathione + 2 H2O  (cytosol)
   Genes: WP_010362782.1 or WP_010367867.1
2. Glutathione hydralase (periplasmic), EC 3.4.19, 3.4.19.13
   Reduced glutathione + H2O → Cys-Gly + L-Glutamate  (cytosol)

Butanoate metabolism
1. HCO3 equilibration reaction, EC 4.2.1.1
   CO2 + H2O ⇌ H+ + Bicarbonate  (cytosol)
   Genes: WP_010367037.1 (can also be spontaneous)

Terpenoid backbone biosynthesis
1. Hydroxymethylglutaryl-CoA lyase, EC 4.1.3.4
   Hydroxymethylglutaryl CoA → Acetoacetate + Acetyl-CoA  (cytosol)
   Genes: WP_010363169.1

Citrate cycle (TCA cycle)
1. Isocitrate dehydrogenase (NAD), EC 1.1.1.41
   Isocitrate + NAD+ ⇌ 2-Oxoglutarate + CO2 + NADH  (cytosol)
   Genes: WP_010361905.1

Channel-type facilitator
1. Potassium transport out via proton antiport
   Potassium [cytosol] + H+ [extracellular space] → H+ [cytosol] + Potassium [extracellular space]
   Genes: WP_010365907.1 or WP_010365909.1 or WP_010365911.1 or WP_010365913.1 or WP_010365914.1

Laminarine Metabolism
1. Laminarinase (extracellular)
   14 H2O + Laminarin (n=30 repeat units, beta -1,3 glc) → 15 Laminaribiose  (extracellular space)
   Genes: WP_010366671.1

Starch and sucrose metabolism
1. Alpha glucosidase, EC 3.2.1.20
   H2O + Maltose → 2 D-Glucose  (cytosol)
   Genes: WP_010362653.1
2. Alpha,alpha-trehalase, EC 3.2.1.28
   H2O + Trehalose → 2 D-Glucose  (extracellular space)
   Genes: WP_010362120.1

Fructose and mannose metabolism
1. Mannose 1 phosphate guanylyltransferase, EC 2.7.7.13
   GTP + H+ + D-Mannose 1-phosphate → GDP-D-mannose + Diphosphate  (cytosol)
   Genes: WP_010364962.1 or WP_010364969.1
2. D sorbitol dehydrogenase  D fructose producing, EC 1.1.1.15
   NAD+ + D-Sorbitol → D-Fructose + H+ + NADH  (cytosol)

Polyprenyl Metabolism
1. 2C-methyl-D-erythritol 2,4 cyclodiphosphate dehydratase
   2-C-methyl-D-erythritol 2,4-cyclodiphosphate + H+ → 1-hydroxy-2-methyl-2-(E)-butenyl 4-diphosphate + H2O  (cytosol)
   Genes: WP_010364182.1

Propanoate metabolism
1. (S)-Methylmalonate semialdehyde:NAD+ oxidoreductase (CoA-propanoylating), EC 1.2.1.27
   CoA + NAD+ + (S)-Methylmalonate semialdehyde → CO2 + NADH + Propanoyl-CoA  (cytosol)
   Genes: WP_010363181.1

Wood Ljungadhl Pathway
1. 5,10-methylenetetrahydrofolate reductase (Ferredoxin) Electron bifurcating
   H+ + 5,10-Methylenetetrahydrofolate + 2 NADH + Ferredoxin (oxidized form 4:2) ⇌ 5-Methyltetrahydrofolate + 2 NAD+ + Ferredoxin (reduced form 4:2)  (cytosol)

Other
1. Ammomnium proton dissociation
   H+ + Ammonia ⇌ Ammonium  (cytosol)
   Genes: none (spontaneous)

Biomass and maintenance functions
1. Nucleoside-triphosphatase (ATP), EC 3.6.4.9
   ATP + H2O → ADP + H+ + Phosphate  (cytosol)
   Genes: WP_010362768.1 or WP_010364835.1 or WP_010365567.1
2. ATP maintenance requirement, EC 3.6.1.15, 3.6.1.3, 3.6.1.5
   ATP + H2O → ADP + H+ + Phosphate  (cytosol)
   Genes: none (spontaneous)

Nitrite metabolism
1. NTRARz
   Nitrate + Reduced thioredoxin → H2O + Nitrite + Oxidized thioredoxin  (cytosol)
   Genes: WP_010362234.1

Central Metabolism
1. 3-oxoacid CoA-transferase (Succinyl-CoA: acetoacetate), EC 2.8.3.5
   Acetoacetate + Succinyl-CoA → Acetoacetyl-CoA + Succinate  (cytosol)
   Genes: WP_010363165.1 or WP_010363168.1 or (WP_010363165.1 and WP_010363168.1)

Photorespiration/Glyoxylate Degredation
1. Oxalate decarboxylase, EC 4.1.1.2
   H+ + Oxalate → CO2 + Formate  (cytosol)
   Genes: WP_010366251.1

Homogentisate Pathway
1. L-Phenylalanine,tetrahydrobiopterin:oxygen oxidoreductase (4-hydroxylating) Phenylalanine, tyrosine and tryptophan biosynthesis EC:1.14.16.1
   O2 + L-Phenylalanine + Tetrahydrobiopterin → H2O + L-Tyrosine + 6,7-Dihydrobiopterin  (cytosol)
   Genes: WP_010361618.1

Respiration
1. Polyphosphate kinase
   ATP + Diphosphate → ADP + Inorganic triphosphate  (cytosol)
   Genes: WP_010364057.1
2. Polyphosphate kinase
   ATP + Phosphate → ADP + Diphosphate  (cytosol)
   Genes: WP_010364057.1

Secondary transporters
1. D sorbitol transport in via proton symport
   H+ [extracellular space] + D-Sorbitol [extracellular space] → H+ [cytosol] + D-Sorbitol [cytosol]
   Genes: WP_040698271.1

Oxidoreduction of electron transfer metabolites
1. Succinyl-coA reductase (NADPH), EC 1.2.1.76
   H+ + NADPH + Succinyl-CoA ⇌ CoA + NADP+ + Succinic semialdehyde  (cytosol)
   Genes: WP_010362770.1

SUC transport
1. Sucrose transport in via ABC transport
   ATP [cytosol] + H2O [cytosol] + Sucrose [extracellular space] → ADP [cytosol] + H+ [cytosol] + Phosphate [cytosol] + Sucrose [cytosol]

Phosphate and sulfur
1. Sulfite reductase  NADPH2, EC 1.8.1.2
   4 H+ + 3 NADPH + Sulfite → 3 H2O + Hydrogen sulfide + 3 NADP+  (cytosol)
   Genes: WP_010366918.1

Lipopolysaccharide biosynthesis
1. DTDP-4-dehydrorhamnose reductase, EC 1.1.1.133
   DTDP-L-rhamnose + NADP+ ⇌ DTDP-4-dehydro-6-deoxy-L-mannose + H+ + NADPH  (cytosol)
   Genes: WP_010366982.1

Cofactor and Prosthetic Group Metabolism
1. Hydrogen peroxide reductase (thioredoxin), EC 1.11.1.16
   Hydrogen peroxide + Reduced thioredoxin → 2 H2O + Oxidized thioredoxin  (cytosol)
   Genes: (WP_010362594.1 and WP_010366255.1) or (WP_010362594.1 and WP_010366943.1)

Tryptophan metabolism
1. Tryptophan transaminase, EC 2.6.1.27
   2-Oxoglutarate + L-Tryptophan ⇌ L-Glutamate + Indolepyruvate  (cytosol)
   Genes: WP_010367870.1